L-methionine biosynthesis via de novo pathway in Hoyosella subflava DQS3-9A1

Class: Amino-acid biosynthesis. Proteins placed by automatic annotation (unreviewed entries).

Sub-pathway: L-homocysteine from O-succinyl-L-homoserine
Step 1 of 1. Genes: metZ (AS9A_0528, F6EIQ8)
  O-succinyl-L-homoserine + hydrogen sulfide = L-homocysteine + succinate [RHEA:27826]

Sub-pathway: L-homoserine from L-aspartate
Step 1 of 3: aspartate kinase (EC 2.7.2.4). Genes: AS9A_0234 (F6EFB5)
  L-aspartate + ATP = 4-phospho-L-aspartate + ADP [RHEA:23776]
Step 2 of 3: aspartate-semialdehyde dehydrogenase (EC 1.2.1.11). Genes: asd (AS9A_0235, F6EFB6)
  L-aspartate 4-semialdehyde + phosphate + NADP(+) = 4-phospho-L-aspartate + NADPH + H(+) [RHEA:24284]
Step 3 of 3: homoserine dehydrogenase (EC 1.1.1.3). Genes: thrA (AS9A_3271, F6EP55)
  L-homoserine + NAD(+) = L-aspartate 4-semialdehyde + NADH + H(+) [RHEA:15757]
  L-homoserine + NADP(+) = L-aspartate 4-semialdehyde + NADPH + H(+) [RHEA:15761]

Sub-pathway: L-methionine from L-homocysteine (MetH route)
Step 1 of 1: methionine synthase (EC 2.1.1.13). Genes: metH (AS9A_1963, F6ENE1)
  (6S)-5-methyl-5,6,7,8-tetrahydrofolate + L-homocysteine = (6S)-5,6,7,8-tetrahydrofolate + L-methionine [RHEA:11172]

Sub-pathway: O-acetyl-L-homoserine from L-homoserine
Step 1 of 1: homoserine O-acetyltransferase (EC 2.3.1.31). Genes: metX (AS9A_3987, F6EID1)
  L-homoserine + acetyl-CoA = O-acetyl-L-homoserine + CoA [RHEA:13701]

Not placed at a step:
Other members. Genes: metE (AS9A_0607, F6EJL2)
